Lipoic acid metabolism - Acidiferrobacter sp. SPIII_3
KEGG pathway acii00785
Organism: Acidiferrobacter sp. SPIII_3 (Prokaryotes > Bacteria > other Gammaproteobacteria > Acidiferrobacter)
The steps and any description are KEGG's general ones. This genome's genes are matched to them by orthology.
Class: Metabolism > Metabolism of cofactors and vitamins

Lipoic acid biosynthesis, plants and bacteria, octanoyl-ACP => dihydrolipoyl-E2/H (module M00881, complete in this genome):
(1) Octanoyl-[acp] => [Lipoyl-carrier protein E2]-N6-octanoyl-L-lysine. Octanoyl-[acp] + Lipoyl-carrier protein E2 <=> [Lipoyl-carrier protein E2]-N6-octanoyl-L-lysine + Acyl-carrier protein (R12427, EC 2.3.1.181). Catalysed by lipoyl(octanoyl) transferase: C4901_01385.
(2) [Lipoyl-carrier protein E2]-N6-octanoyl-L-lysine => Enzyme N6-(dihydrolipoyl)lysine. [Lipoyl-carrier protein E2]-N6-octanoyl-L-lysine + [Fe-S] cluster scaffold protein carrying a [4Fe-4S]2+ cluster + 2 S-Adenosyl-L-methionine + 2 Reduced [2Fe-2S] ferredoxin + 8 H+ <=> Enzyme N6-(dihydrolipoyl)lysine + [Fe-S] cluster scaffold protein + 2 Hydrogen sulfide + 4 Fe2+ + 2 L-Methionine + 2 5'-Deoxyadenosine + 2 Oxidized [2Fe-2S] ferredoxin (R12423, EC 2.8.1.8). Catalysed by lipoyl synthase: lipA (C4901_01380).
(3) From the substrate of step 1: Octanoyl-[acp] => [Glycine cleavage system H]-N6-octanoyl-L-lysine. Octanoyl-[acp] + Glycine cleavage system H <=> [Glycine cleavage system H]-N6-octanoyl-L-lysine + Acyl-carrier protein (R12428, EC 2.3.1.181). Catalysed by lipoyl(octanoyl) transferase: C4901_01385.
(4) [Glycine cleavage system H]-N6-octanoyl-L-lysine => Dihydrolipoylprotein. [Glycine cleavage system H]-N6-octanoyl-L-lysine + [Fe-S] cluster scaffold protein carrying a [4Fe-4S]2+ cluster + 2 S-Adenosyl-L-methionine + 2 Reduced [2Fe-2S] ferredoxin + 8 H+ <=> Dihydrolipoylprotein + [Fe-S] cluster scaffold protein + 2 Hydrogen sulfide + 4 Fe2+ + 2 L-Methionine + 2 5'-Deoxyadenosine + 2 Oxidized [2Fe-2S] ferredoxin (R12424, EC 2.8.1.8). Catalysed by lipoyl synthase: lipA.

Glycine cleavage system (module M00621, complete in this genome):
(1) Glycine + Lipoylprotein <=> [Protein]-S8-aminomethyldihydrolipoyllysine + CO2 (R03425, EC 1.4.4.2). Catalysed by glycine cleavage system P protein (glycine dehydrogenase) subunit 1: C4901_15920; glycine cleavage system P protein (glycine dehydrogenase) subunit 2: C4901_15910.
(2) [Protein]-S8-aminomethyldihydrolipoyllysine + Tetrahydrofolate <=> Dihydrolipoylprotein + 5,10-Methylenetetrahydrofolate + Ammonia (R04125, EC 2.1.2.10). Catalysed by glycine cleavage system T protein (aminomethyltransferase): gcvT (C4901_15930).
(3) Dihydrolipoylprotein <=> Lipoylprotein. Dihydrolipoylprotein + NAD+ <=> Lipoylprotein + NADH + H+ (R03815, EC 1.8.1.4). Catalysed by dihydrolipoyl dehydrogenase: C4901_02900, C4901_03855, C4901_06830.
(4) From the substrate of step 2: Glycine + Tetrahydrofolate => Ammonia + 5,10-Methylenetetrahydrofolate. Glycine + Tetrahydrofolate + NAD+ <=> 5,10-Methylenetetrahydrofolate + Ammonia + CO2 + NADH + H+ (R01221, EC 1.4.1.27). Catalysed by glycine cleavage system P protein (glycine dehydrogenase) subunit 1: C4901_15920; glycine cleavage system P protein (glycine dehydrogenase) subunit 2: C4901_15910; dihydrolipoyl dehydrogenase: C4901_02900, C4901_03855, C4901_06830; glycine cleavage system T protein (aminomethyltransferase): gcvT; glycine cleavage system H protein: C4901_03785, C4901_12940, C4901_12950.

Further reactions:
  Pyruvate + Thiamin diphosphate => 2-(alpha-Hydroxyethyl)thiamine diphosphate. Pyruvate + Thiamin diphosphate <=> 2-(alpha-Hydroxyethyl)thiamine diphosphate + CO2 (R00014, EC 1.2.4.1). Catalysed by pyruvate dehydrogenase E1 component subunit alpha: pdhA (C4901_03845); pyruvate dehydrogenase E1 component subunit beta: C4901_03850.
  2-(alpha-Hydroxyethyl)thiamine diphosphate + Enzyme N6-(lipoyl)lysine <=> [Dihydrolipoyllysine-residue acetyltransferase] S-acetyldihydrolipoyllysine + Thiamin diphosphate (R03270, EC 1.2.4.1). Catalysed by pyruvate dehydrogenase E1 component subunit alpha: pdhA; pyruvate dehydrogenase E1 component subunit beta: C4901_03850.
  Enzyme N6-(dihydrolipoyl)lysine <=> Enzyme N6-(lipoyl)lysine. Enzyme N6-(dihydrolipoyl)lysine + NAD+ <=> Enzyme N6-(lipoyl)lysine + NADH + H+ (R07618, EC 1.8.1.4). Catalysed by dihydrolipoyl dehydrogenase: C4901_02900, C4901_03855, C4901_06830.
  [Glycine cleavage system H]-N6-octanoyl-L-lysine <=> Dihydrolipoylprotein (R12691). Catalysed by lipoyl synthase: C4901_12935; lipoyl synthase: C4901_12920.
  (R)-Lipoate => Lipoyl-AMP. ATP + (R)-Lipoate <=> Diphosphate + Lipoyl-AMP (R07770, EC 6.3.1.20). Catalysed by lipoate---protein ligase: C4901_01305, C4901_03775, C4901_12930, C4901_15015.
  Octanoic acid => [Lipoyl-carrier protein E2]-N6-octanoyl-L-lysine. ATP + Octanoic acid + Lipoyl-carrier protein E2 <=> [Lipoyl-carrier protein E2]-N6-octanoyl-L-lysine + AMP + Diphosphate (R12429, EC 6.3.1.20). Catalysed by lipoate---protein ligase: C4901_01305, C4901_03775, C4901_12930, C4901_15015.
  (R)-Lipoate => Lipoylprotein. ATP + (R)-Lipoate + Glycine cleavage system H <=> Lipoylprotein + AMP + Diphosphate (R12433, EC 6.3.1.20). Catalysed by lipoate---protein ligase: C4901_01305, C4901_03775, C4901_12930, C4901_15015.
  Dihydrolipoate => Dihydrolipoyl-AMP. ATP + Dihydrolipoate <=> Dihydrolipoyl-AMP + Diphosphate (R12434). Catalysed by lipoate---protein ligase: C4901_01305, C4901_03775, C4901_12930, C4901_15015.
  (R)-Lipoate => Enzyme N6-(lipoyl)lysine. ATP + (R)-Lipoate + Lipoyl-carrier protein E2 <=> Enzyme N6-(lipoyl)lysine + AMP + Diphosphate (R12449, EC 6.3.1.20). Catalysed by lipoate---protein ligase: C4901_01305, C4901_03775, C4901_12930, C4901_15015.

Modules complete in this genome:
  Glycine cleavage system (M00621)
  Lipoic acid biosynthesis, plants and bacteria, octanoyl-ACP => dihydrolipoyl-E2/H (M00881)
